DTDP-L-rhamnose biosynthesis in Segatella baroniae B14

Class: Carbohydrate biosynthesis. Proteins placed by automatic annotation (unreviewed entries).

Member: dTDP-4-dehydrorhamnose 3,5-epimerase (EC 5.1.3.13). Genes: rfbC_1 (PBR_0218, D8E098), rfbC_2 (PBR_0247, D8E0C7)
  dTDP-4-dehydro-6-deoxy-alpha-D-glucose = dTDP-4-dehydro-beta-L-rhamnose [RHEA:16969]
Member: dTDP-4-dehydrorhamnose reductase (EC 1.1.1.133). Genes: rfbD (PBR_0621, D8DZL5), rfbD (PBR_0255, D8E0D5)
  dTDP-beta-L-rhamnose + NADP(+) = dTDP-4-dehydro-beta-L-rhamnose + NADPH + H(+) [RHEA:21796]
